Organism: Mycolicibacterium alvei. Proteins placed by automatic annotation (unreviewed entries).

Member: phosphoenolpyruvate guanylyltransferase (EC 2.7.7.105). Genes: cofC (MALV_15640, A0A6N4UPQ1)
  phosphoenolpyruvate + GTP + H(+) = enolpyruvoyl-2-diphospho-5'-guanosine + diphosphate [RHEA:30519]

Pathway: coenzyme F420 biosynthesis (cofactor biosynthesis) in Mycolicibacterium alvei.
